Organism: Duganella callida. Proteins placed by automatic annotation (unreviewed entries).

Sub-pathway: chorismate from D-erythrose 4-phosphate and phosphoenolpyruvate
Step 1 of 7: 3-deoxy-7-phosphoheptulonate synthase (EC 2.5.1.54). Genes: E4L98_20175 (A0A4Y9SD62), aroG (E4L98_16845, A0A4Y9SG59)
  D-erythrose 4-phosphate + phosphoenolpyruvate + H2O = 7-phospho-2-dehydro-3-deoxy-D-arabino-heptonate + phosphate [RHEA:14717]
Step 2 of 7: 3-dehydroquinate synthase (EC 4.2.3.4); shikimate kinase (EC 2.7.1.71). Genes: aroB (E4L98_03090, A0A4Y9STS3)
  7-phospho-2-dehydro-3-deoxy-D-arabino-heptonate = 3-dehydroquinate + phosphate [RHEA:21968]
  shikimate + ATP = 3-phosphoshikimate + ADP + H(+) [RHEA:13121]
Step 3 of 7: 3-dehydroquinate dehydratase (EC 4.2.1.10). Genes: aroQ (E4L98_19705, A0A4Y9SDE7)
  3-dehydroquinate = 3-dehydroshikimate + H2O [RHEA:21096]
Step 4 of 7: shikimate dehydrogenase (NADP(+)) (EC 1.1.1.25). Genes: aroE (E4L98_19745, A0A4Y9S8D1)
  shikimate + NADP(+) = 3-dehydroshikimate + NADPH + H(+) [RHEA:17737]
Step 6 of 7: 3-phosphoshikimate 1-carboxyvinyltransferase (EC 2.5.1.19). Genes: aroA (E4L98_04270, A0A4Y9SQX5)
  3-phosphoshikimate + phosphoenolpyruvate = 5-O-(1-carboxyvinyl)-3-phosphoshikimate + phosphate [RHEA:21256]
Step 7 of 7: chorismate synthase (EC 4.2.3.5). Genes: aroC (E4L98_20445, A0A4Y9S7R2)
  5-O-(1-carboxyvinyl)-3-phosphoshikimate = chorismate + phosphate [RHEA:21020]

Pathway: chorismate biosynthesis (metabolic intermediate biosynthesis) in Duganella callida.
